Vesicle trafficking > post-Golgi trafficking > target membrane fusion > membrane fusion complexes > Qb-type SNARE components > Sec20-group component
Vanilla planifolia, MapMan bin assignment (PLAZA 5.0)

Identifier: 22.3.5.1.2.5
Parent bin: Vesicle trafficking > post-Golgi trafficking > target membrane fusion > membrane fusion complexes > Qb-type SNARE components

Genes assigned to this bin (1):
- HPP92_021768
